DNA replication in Flagellimonas maritima

Class: Genetic information processing. Proteins placed by automatic annotation (unreviewed entries).

Member: ribonucleoside-diphosphate reductase (EC 1.17.4.1). Genes: nrdA (HME9304_01711, A0A2Z4LTL2)
  a 2'-deoxyribonucleoside 5'-diphosphate + [thioredoxin]-disulfide + H2O = a ribonucleoside 5'-diphosphate + [thioredoxin]-dithiol [RHEA:23252]
Other members. Genes: nrdB (HME9304_01709, A0A2Z4LS98)
